A KEGG organism pathway
Organism: Carlito syrichta (Philippine tarsier) (Eukaryotes > Animals > Mammals > Primates)
Derived from the reference map by orthology, which does not show that the pathway is active here.

Reactions:
- 2-Oxo-3-hydroxy-4-phosphobutanoate <=> O-Phospho-4-hydroxy-L-threonine. O-Phospho-4-hydroxy-L-threonine + 2-Oxoglutarate <=> 2-Oxo-3-hydroxy-4-phosphobutanoate + L-Glutamate (R05085, EC 2.6.1.52). Catalysed by phosphoserine aminotransferase: PSAT1 (103258400).
- Pyridoxine phosphate => Pyridoxal phosphate. Pyridoxine phosphate + Oxygen <=> Hydrogen peroxide + Pyridoxal phosphate (R00278, EC 1.4.3.5). Catalysed by pyridoxamine 5'-phosphate oxidase: PNPO (103276488).
- Pyridoxal => Pyridoxal phosphate. ATP + Pyridoxal <=> ADP + Pyridoxal phosphate (R00174, EC 2.7.1.35). Catalysed by pyridoxine kinase: PDXK (103270766).
- Pyridoxal phosphate => Pyridoxal. Pyridoxal phosphate + H2O <=> Pyridoxal + Orthophosphate (R00173, EC 3.1.3.74). Catalysed by pyridoxal phosphate phosphatase PHOSPHO2: PHOSPHO2 (103260786).
- Pyridoxal => 4-Pyridoxate. Pyridoxal + Oxygen + H2O <=> 4-Pyridoxate + Hydrogen peroxide (R01709, EC 1.2.3.1). Catalysed by aldehyde oxidase: 103271035, 103271036, AOX1 (103272311).
- Pyridoxine <=> Pyridoxal. Pyridoxine + Oxygen <=> Pyridoxal + Hydrogen peroxide (R01711, EC 1.4.3.5). Catalysed by pyridoxamine 5'-phosphate oxidase: PNPO.
- Pyridoxine => Pyridoxine phosphate. ATP + Pyridoxine <=> ADP + Pyridoxine phosphate (R01909, EC 2.7.1.35). Catalysed by pyridoxine kinase: PDXK.
- Pyridoxine phosphate => Pyridoxine. Pyridoxine + Orthophosphate <=> Pyridoxine phosphate + H2O (R01911, EC 3.1.3.74). Catalysed by pyridoxal phosphate phosphatase PHOSPHO2: PHOSPHO2.
- Pyridoxamine phosphate => Pyridoxal phosphate. Pyridoxamine phosphate + H2O + Oxygen <=> Pyridoxal phosphate + Ammonia + Hydrogen peroxide (R00277, EC 1.4.3.5). Catalysed by pyridoxamine 5'-phosphate oxidase: PNPO.
- Pyridoxamine <=> Pyridoxal. Pyridoxamine + H2O + Oxygen <=> Pyridoxal + Ammonia + Hydrogen peroxide (R01710, EC 1.4.3.5). Catalysed by pyridoxamine 5'-phosphate oxidase: PNPO.
- Pyridoxamine => Pyridoxamine phosphate. ATP + Pyridoxamine <=> ADP + Pyridoxamine phosphate (R02493, EC 2.7.1.35). Catalysed by pyridoxine kinase: PDXK.
- Pyridoxamine phosphate => Pyridoxamine. Pyridoxamine + Orthophosphate <=> Pyridoxamine phosphate + H2O (R02494, EC 3.1.3.74). Catalysed by pyridoxal phosphate phosphatase PHOSPHO2: PHOSPHO2.

This pathway is Vitamin B6 metabolism - Carlito syrichta (Philippine tarsier).
KEGG pathway csyr00750
Class: Metabolism > Metabolism of cofactors and vitamins
